Organism: Succiniclasticum ruminis. Proteins placed by automatic annotation (unreviewed entries).

Sub-pathway: D-fructose 6-phosphate from N-acetylneuraminate
Step 5 of 5: glucosamine-6-phosphate deaminase (EC 3.5.99.6). Genes: nagB (SAMN04487864_10613, A0A1G6L2E9)
  alpha-D-glucosamine 6-phosphate + H2O = beta-D-fructose 6-phosphate + NH4(+) [RHEA:12172]

Pathway: N-acetylneuraminate degradation (amino-sugar metabolism) in Succiniclasticum ruminis.
